Organism: Vanilla planifolia
Source: MapMan bin assignment (PLAZA 5.0)

Genes assigned to this bin (3):
- HPP92_002942
- HPP92_003871
- HPP92_003896

MapMan bin: Photosynthesis > photophosphorylation > photosystem II > assembly > assembly factor (HCF243)
Identifier: 1.1.1.3.6
Parent bin: Photosynthesis > photophosphorylation > photosystem II > assembly
